One subsystem of EMBL GEMs Eubacterium aggregans SR12, a genome-scale metabolic model of Eubacterium aggregans SR12: 5 reactions and 13 genes.
The model file names no subsystems; reactions are grouped by the subsystem or pathway that their identifiers have in BiGG, VMH, KEGG or MetaCyc, so a group may be only a fragment of its pathway.

- H2O + Carbon monoxide + Ferredoxin (oxidized form 4:2) => CO2 + 2 H+ + Ferredoxin (reduced form 4:2) in the cytosol. Carbon monoxide dehydrogenase / acetyl-CoA synthase 2, encoded by WP_090307804.1.
- CO2 + Coenzyme A + H+ + Ferredoxin (reduced form 4:2) + Methylcorrinoid iron sulfur protein => Acetyl-CoA + H2O + Ferredoxin (oxidized form 4:2) + Corrinoid Iron sulfur protein in the cytosol. CODH/Acetyl-CoA synthase (Wood-Ljundahl), encoded by WP_090244403.1 and WP_090304389.1 and WP_090304390.1 and WP_090304392.1 and WP_090304393.1 and WP_090304394.1 and WP_090304397.1 and WP_090304616.1.
- 5-Methyltetrahydrofolate + Corrinoid Iron sulfur protein <=> 5,6,7,8-Tetrahydrofolate + Methylcorrinoid iron sulfur protein in the cytosol. Methyltetrahydrofolate:corrinoid/iron-sulfur protein methyltransferase (MeTr), encoded by WP_090304396.1.
- H+ + 5,10-Methylenetetrahydrofolate + 2 Nicotinamide adenine dinucleotide - reduced + Ferredoxin (oxidized form 4:2) <=> 5-Methyltetrahydrofolate + 2 Nicotinamide adenine dinucleotide + Ferredoxin (reduced form 4:2) in the cytosol. 5,10-methylenetetrahydrofolate reductase (Ferredoxin) Electron bifurcating, encoded by WP_090244435.1 and WP_090304373.1.
- CO2 + H+ + Ferredoxin (reduced form 4:2) => Formate + Ferredoxin (oxidized form 4:2) in the cytosol. Formate Dehydrogenase(Ferredoxin dependent), encoded by WP_090307309.1.

Subsystem: Wood Ljungadhl Pathway